Amino acid metabolism > degradation > arginine > urease
Durio zibethinus, MapMan bin assignment (PLAZA 5.0)

Identifier: 4.2.1.2
Parent bin: Amino acid metabolism > degradation > arginine

Genes assigned to this bin (2):
- Duzib248G1471
- Duzib251G0027
